One subsystem of AGORA2 Barnesiella viscericola DSM 18177, a genome-scale metabolic model of Barnesiella viscericola DSM 18177, version 2.01: 4 reactions and 5 genes.

1. 8-amino-7-oxononanoate synthase, EC 2.3.1.47
   L-alanine + proton + Pimeloyl-CoA ⇌ 8-Amino-7-oxononanoate + Carbon dioxide + Coenzyme A  (cytosol)
   Genes: spt [BARVI_RS00965] or bioF [BARVI_RS01445]
   MetaNetX MNXR733

2. adenosylmethionine-8-amino-7-oxononanoate transaminase, EC 2.6.1.62
   8-Amino-7-oxononanoate + S-Adenosyl-L-methionine ⇌ S-Adenosyl-4-methylthio-2-oxobutanoate + 7,8-Diaminononanoate  (cytosol)
   Genes: bioA [BARVI_RS01440]
   MetaNetX MNXR700

3. dethiobiotin synthase, EC 6.3.3.3
   ATP + Carbon dioxide + 7,8-Diaminononanoate → ADP + Dethiobiotin + 3 proton + hydrogenphosphate  (cytosol)
   Genes: bioD [BARVI_RS01455]
   MetaNetX MNXR1455

4. Biotin synthase, EC 2.8.1.6
   S-Adenosyl-L-methionine + Dethiobiotin + Sulfur → Biotin + 5-Deoxyadenosine + proton + L-methionine  (cytosol)
   Genes: bioB [BARVI_RS01020]
   MetaNetX MNXR81823

Subsystem: Biotin metabolism